A KEGG organism pathway
Organism: Devosia salina (Prokaryotes > Bacteria > Alphaproteobacteria > Devosia)
Derived from the reference map by orthology, which does not show that the pathway is active here.

Reactions:
* Acetyl-CoA <=> Acetoacetyl-CoA. 2 Acetyl-CoA <=> CoA + Acetoacetyl-CoA (R00238, EC 2.3.1.9). Catalysed by acetyl-CoA C-acetyltransferase: K1X15_03640, K1X15_17090, K1X15_19100, K1X15_01020.
* Acetoacetate <=> (R)-3-Hydroxybutanoate. (R)-3-Hydroxybutanoate + NAD+ <=> Acetoacetate + NADH + H+ (R01361, EC 1.1.1.30). Catalysed by 3-hydroxybutyrate dehydrogenase: K1X15_03685.
* Succinate semialdehyde => Succinate. Succinate semialdehyde + NAD+ + H2O <=> Succinate + NADH + H+ (R00713, EC 1.2.1.16). Catalysed by succinate-semialdehyde dehydrogenase / glutarate-semialdehyde dehydrogenase: K1X15_11095, K1X15_15480.
* Succinate semialdehyde => Succinate. Succinate semialdehyde + NADP+ + H2O <=> Succinate + NADPH + H+ (R00714, EC 1.2.1.16, 1.2.1.79). Catalysed by succinate-semialdehyde dehydrogenase / glutarate-semialdehyde dehydrogenase: K1X15_11095, K1X15_15480.
* Acetoacetate <=> Acetoacetyl-CoA. Succinyl-CoA + Acetoacetate <=> Succinate + Acetoacetyl-CoA (R00410, EC 2.8.3.5). Catalysed by 3-oxoacid CoA-transferase subunit A: K1X15_03650; 3-oxoacid CoA-transferase subunit B: K1X15_03645.
* Propan-2-ol <=> Acetone. Propan-2-ol + NAD+ <=> Acetone + NADH + H+ (R10703, EC 1.1.1.-). Catalysed by NAD+-dependent secondary alcohol dehydrogenase Adh1: K1X15_18745.
* Succinate <=> Fumarate. Quinone + Succinate <=> Hydroquinone + Fumarate (R02164, EC 1.3.5.1). Catalysed by succinate dehydrogenase flavoprotein subunit: sdhA (K1X15_19415); succinate dehydrogenase iron-sulfur subunit: K1X15_19400; succinate dehydrogenase cytochrome b subunit: sdhC (K1X15_19425); succinate dehydrogenase membrane anchor subunit: sdhD (K1X15_19420).
* Pyruvate => (S)-2-Acetolactate. (S)-2-Acetolactate + CO2 <=> 2 Pyruvate (R00226, EC 2.2.1.6). Catalysed by acetolactate synthase I/II/III large subunit: K1X15_11975, K1X15_12635; acetolactate synthase I/III small subunit: ilvN (K1X15_11970).
* Butanoyl-CoA => Crotonoyl-CoA. Butanoyl-CoA + FAD <=> FADH2 + Crotonoyl-CoA (R01175, EC 1.3.8.1). Catalysed by butyryl-CoA dehydrogenase: K1X15_01010.
* Crotonoyl-CoA => Butanoyl-CoA. Butanoyl-CoA + NAD+ <=> Crotonoyl-CoA + NADH + H+ (R01171, EC 1.3.1.44). Catalysed by enoyl-[acyl-carrier protein] reductase / trans-2-enoyl-CoA reductase (NAD+): K1X15_15235.
* Crotonoyl-CoA <=> (S)-3-Hydroxybutanoyl-CoA. (S)-3-Hydroxybutanoyl-CoA <=> Crotonoyl-CoA + H2O (R03026, EC 4.2.1.17). Catalysed by 3-hydroxyacyl-CoA dehydrogenase / enoyl-CoA hydratase / 3-hydroxybutyryl-CoA epimerase: K1X15_17095.
* (S)-3-Hydroxybutanoyl-CoA <=> Acetoacetyl-CoA. (S)-3-Hydroxybutanoyl-CoA + NAD+ <=> Acetoacetyl-CoA + NADH + H+ (R01975, EC 1.1.1.35). Catalysed by 3-hydroxyacyl-CoA dehydrogenase / enoyl-CoA hydratase / 3-hydroxybutyryl-CoA epimerase: K1X15_17095.
* (S)-3-Hydroxybutanoyl-CoA <=> (R)-3-Hydroxybutanoyl-CoA (R03276, EC 5.1.2.3). Catalysed by 3-hydroxyacyl-CoA dehydrogenase / enoyl-CoA hydratase / 3-hydroxybutyryl-CoA epimerase: K1X15_17095.

This pathway is Butanoate metabolism - Devosia salina.
KEGG pathway dsal00650
Class: Metabolism > Carbohydrate metabolism
